Pathway: Cholinergic synapse - Arvicola amphibius (Eurasian water vole)
KEGG pathway aamp04725
Organism: Arvicola amphibius (Eurasian water vole) (Eukaryotes > Animals > Mammals > Rodents)
The steps and any description are KEGG's general ones. This genome's genes are matched to them by orthology.
Class: Organismal Systems > Nervous system

Acetylcholine (ACh) is a neurotransmitter widely distributed in the central (and also peripheral, autonomic and enteric) nervous system (CNS). In the CNS, ACh facilitates many functions, such as learning, memory, attention and motor control. When released in the synaptic cleft, ACh binds to two distinct types of receptors: Ionotropic nicotinic acetylcholine receptors (nAChR) and metabotropic muscarinic acetylcholine receptors (mAChRs). The activation of nAChR by ACh leads to the rapid influx of Na+ and Ca2+ and subsequent cellular depolarization. Activation of mAChRs is relatively slow (milliseconds to seconds) and, depending on the subtypes present (M1-M5), they directly alter cellular homeostasis of phospholipase C, inositol trisphosphate, cAMP, and free calcium. In the cleft, ACh may also be hydrolyzed by acetylcholinesterase (AChE) into choline and acetate. The choline derived from ACh hydrolysis is recovered by a presynaptic high-affinity choline transporter (CHT).

## Interactions and regulation (reference wiring, genes placed by orthology)
* Calcium cation activates Prkca/Prkcb/Prkcg.
* Acetylcholine activates Chrm2, Chrm4, Chrna7, Chrm1/Chrm3/Chrm5, Chrm5, Chrm3, Chrm1 and Chrna7 group (Chrna7, Chrna4, Chrnb2, Chrna3, Chrnb4, Chrna6).
* Chrm2 activates Gnai3 group (Gnai3, Gnai1, Gnai2, Gnao1, Gnb1, Gnb2, Gnb3, Gnb4, Gnb5, Gng2, Gng3, Gng4, Gng5, Gng7, Gng8, Gng10, Gng11, Gng14, Gng12, Gng13, Gngt1, Gngt2, 119804038 [GNAI], 119811057 [GNG5], 119816264 [GNG5], 119827664 [GNG5], 119826883 [GNG11]).
* Gnai3 group inhibits Cacna1a/Cacna1b.
* Chrm4 activates Gnai3 group.
* Chrm1 activates Gna11/119812597 [GNAQ].
* Gna11/119812597 [GNAQ] activates Plcb2 group (Plcb2, Plcb1, Plcb4, Plcb3).
* Plcb2 group activates D-myo-Inositol 1,4,5-trisphosphate and Diacylglycerol.
* Diacylglycerol activates Prkca/Prkcb/Prkcg.
* D-myo-Inositol 1,4,5-trisphosphate activates Itpr1/Itpr2/Itpr3.
* Chrm3 activates Gna11/119812597 [GNAQ].
* Chrm5 activates Gna11/119812597 [GNAQ].
* Gnai3 group activates Kcnj3/Kcnj6 and Pik3cg/Pik3r5/Pik3r6.
* Gnai3 group inhibits Adcy1 group (Adcy1, Adcy2, Adcy3, Adcy4, Adcy5, Adcy6, Adcy7, Adcy8, Adcy9).
* Pik3cg/Pik3r5/Pik3r6 indirectly activates Hras group (Hras, Kras, Nras, 119804230 [KRAS]).
* Hras group indirectly activates Map2k1.
* Map2k1 activates Mapk3/Mapk1 by phosphorylation.
* Mapk3/Mapk1 activates Fos.
* Adcy1 group activates 3',5'-Cyclic AMP.
* 3',5'-Cyclic AMP activates Prkacb/Prkaca.
* Prkacb/Prkaca activates Sodium cation/Calcium cation.
* Prkacb/Prkaca activates Adcy1 group.
* Prkacb/Prkaca indirectly activates Mapk3/Mapk1.
* Sodium cation/Calcium cation activates Camk2g group (Camk2g, Camk2d, Camk2b, Camk2a, Camk4) and Fyn.
* Fyn activates Pik3cb group (Pik3cb, Pik3cd, Pik3ca, Pik3r1, Pik3r2, 119817743 [PIK3R1_2_3]).
* Pik3cb group activates Akt1/Akt2/Akt3 by phosphorylation.
* Akt1/Akt2/Akt3 activates Bcl2.
* Camk2g group indirectly activates Mapk3/Mapk1.
* Mapk3/Mapk1 indirectly activates Creb1 group (Creb1, Atf4, Creb3l4, Creb3l2, Creb3l1, Creb3l3, Creb3, Creb5).
* Chrna7 group activates Jak2.
* Jak2 activates Pik3cb group.

## Genes
* Chat (119827085): choline O-acetyltransferase [K00623; EC 2.3.1.6]
* Pik3cb (119810503): phosphatidylinositol 4,5-bisphosphate 3-kinase catalytic subunit beta isoform isoform X1 [K00922; EC 2.7.1.153]
* Pik3cd (119816315): phosphatidylinositol 4,5-bisphosphate 3-kinase catalytic subunit delta isoform isoform X1 [K00922; EC 2.7.1.153]
* Pik3ca (119826317): LOW QUALITY PROTEIN: phosphatidylinositol 4,5-bisphosphate 3-kinase catalytic subunit alpha isoform [K00922; EC 2.7.1.153]
* Ache (119825145): acetylcholinesterase [K01049; EC 3.1.1.7]
* Bcl2 (119827718): apoptosis regulator Bcl-2 [K02161]
* Pik3r1 (119808979): phosphatidylinositol 3-kinase regulatory subunit alpha isoform X1 [K02649]
* Pik3r2 (119812102): phosphatidylinositol 3-kinase regulatory subunit beta [K02649]
* 119817743: phosphoinositide-3-kinase regulatory subunit alpha/beta/delta [K02649]
* Prkca (119812144): protein kinase C alpha type [K02677; EC 2.7.11.13]
* Hras (119800249): GTPase HRas isoform X1 [K02833]
* Chrm1 (119799823): muscarinic acetylcholine receptor M1 [K04129]
* Chrm2 (119808071): muscarinic acetylcholine receptor M2 [K04130]
* Chrm3 (119816034): muscarinic acetylcholine receptor M3 isoform X1 [K04131]
* Chrm4 (119815573): muscarinic acetylcholine receptor M4 [K04132]
* Chrm5 (119815576): LOW QUALITY PROTEIN: muscarinic acetylcholine receptor M5 [K04133]
* Cacna1a (119801772): LOW QUALITY PROTEIN: voltage-dependent P/Q-type calcium channel subunit alpha-1A [K04344]
* Prkacb (119800975): LOW QUALITY PROTEIN: cAMP-dependent protein kinase catalytic subunit beta [K04345; EC 2.7.11.11]
* Prkaca (119802004): cAMP-dependent protein kinase catalytic subunit alpha [K04345; EC 2.7.11.11]
* Gng14 (119801689): LOW QUALITY PROTEIN: putative guanine nucleotide-binding protein G(I)/G(S)/G(O) subunit gamma-14 [K04347]
* Gng12 (119807698): guanine nucleotide-binding protein G(I)/G(S)/G(O) subunit gamma-12 [K04347]
* Map2k1 (119809903): dual specificity mitogen-activated protein kinase kinase 1 [K04368; EC 2.7.12.2]
* Mapk3 (119813356): mitogen-activated protein kinase 3 [K04371; EC 2.7.11.24]
* Mapk1 (119824680): mitogen-activated protein kinase 1 [K04371; EC 2.7.11.24]
* Atf4 (119822546): cyclic AMP-dependent transcription factor ATF-4 [K04374]
* Fos (119819161): proto-oncogene c-Fos [K04379]
* Jak2 (119822265): tyrosine-protein kinase JAK2 isoform X1 [K04447; EC 2.7.10.2]
* Akt1 (119818643): RAC-alpha serine/threonine-protein kinase isoform X1 [K04456; EC 2.7.11.1]
* Akt2 (119820487): RAC-beta serine/threonine-protein kinase [K04456; EC 2.7.11.1]
* Akt3 (119827246): RAC-gamma serine/threonine-protein kinase isoform X1 [K04456; EC 2.7.11.1]
* Camk2g (119800462): calcium/calmodulin-dependent protein kinase type II subunit gamma isoform X1 [K04515; EC 2.7.11.17]
* Camk2d (119800784): calcium/calmodulin-dependent protein kinase type II subunit delta isoform X1 [K04515; EC 2.7.11.17]
* Camk2b (119808786): calcium/calmodulin-dependent protein kinase type II subunit beta isoform X1 [K04515; EC 2.7.11.17]
* Camk2a (119814221): calcium/calmodulin-dependent protein kinase type II subunit alpha isoform X1 [K04515; EC 2.7.11.17]
* Gnao1 (119802270): guanine nucleotide-binding protein G(o) subunit alpha isoform X1 [K04534]
* Gnb1 (119816464): guanine nucleotide-binding protein G(I)/G(S)/G(T) subunit beta-1 [K04536]
* Gnb2 (119824505): guanine nucleotide-binding protein G(I)/G(S)/G(T) subunit beta-2 [K04537]
* Gnb4 (119826318): guanine nucleotide-binding protein subunit beta-4 isoform X1 [K04538]
* Gnb5 (119809908): guanine nucleotide-binding protein subunit beta-5 [K04539]
* Gng3 (119802568): LOW QUALITY PROTEIN: guanine nucleotide-binding protein G(I)/G(S)/G(O) subunit gamma-3 [K04540]
* Gng4 (119817037): guanine nucleotide-binding protein G(I)/G(S)/G(O) subunit gamma-4 [K04541]
* Gng5 (119800840): guanine nucleotide-binding protein G(I)/G(S)/G(O) subunit gamma-5 [K04542]
* 119811057: guanine nucleotide-binding protein G(I)/G(S)/G(O) subunit gamma-5-like [K04542]
* 119816264: guanine nucleotide-binding protein G(I)/G(S)/G(O) subunit gamma-5-like [K04542]
* 119827664: guanine nucleotide-binding protein G(I)/G(S)/G(O) subunit gamma-5-like [K04542]
* Gng7 (119819148): guanine nucleotide-binding protein G(I)/G(S)/G(O) subunit gamma-7 [K04543]
* Gng8 (119821677): guanine nucleotide-binding protein G(I)/G(S)/G(O) subunit gamma-8 [K04544]
* Gng10 (119825980): guanine nucleotide-binding protein G(I)/G(S)/G(O) subunit gamma-10 [K04545]
* Gng11 (119807595): guanine nucleotide-binding protein G(I)/G(S)/G(O) subunit gamma-11 [K04546]
* 119826883: guanine nucleotide-binding protein G(I)/G(S)/G(O) subunit gamma-11-like [K04546]
* Gng13 (119812877): guanine nucleotide-binding protein G(I)/G(S)/G(O) subunit gamma-13 [K04547]
* Gngt1 (119808263): guanine nucleotide-binding protein G(T) subunit gamma-T1 [K04548]
* Gngt2 (119812508): guanine nucleotide-binding protein G(I)/G(S)/G(O) subunit gamma-T2 [K04549]
* Gnai3 (119800621): guanine nucleotide-binding protein G(i) subunit alpha-3 [K04630]
* Gnai1 (119803872): guanine nucleotide-binding protein G(i) subunit alpha-1 isoform X1 [K04630]
* 119804038: guanine nucleotide-binding protein G(i) subunit alpha-2-like [K04630]
* Gnai2 (119809628): guanine nucleotide-binding protein G(i) subunit alpha-2 [K04630]
* 119812597: guanine nucleotide-binding protein G(q) subunit alpha [K04634]
* Gna11 (119827968): guanine nucleotide-binding protein subunit alpha-11 [K04635]
* Chrna3 (119810018): nicotinic acetylcholine receptor alpha-3 [K04805]
* Chrna4 (119814824): nicotinic acetylcholine receptor alpha-4 [K04806]
* Chrna6 (119812763): nicotinic acetylcholine receptor alpha-6 [K04808]
* Chrna7 (119802858): neuronal acetylcholine receptor subunit alpha-7 [K04809]
* Chrnb2 (119801349): nicotinic acetylcholine receptor beta-2 [K04813]
* Chrnb4 (119809866): nicotinic acetylcholine receptor beta-4 [K04815]
* Cacna1b (119818472): voltage-dependent N-type calcium channel subunit alpha-1B isoform X1 [K04849]
* Cacna1c (119806908): voltage-dependent L-type calcium channel subunit alpha-1C isoform X1 [K04850]
* Cacna1d (119828004): voltage-dependent L-type calcium channel subunit alpha-1D isoform X1 [K04851]
* Cacna1f (119804579): voltage-dependent L-type calcium channel subunit alpha-1F [K04853]
* Cacna1s (119827234): voltage-dependent L-type calcium channel subunit alpha-1S isoform X1 [K04857]
* Kcnq1 (119817924): potassium voltage-gated channel subfamily KQT member 1 isoform X1 [K04926]
* Kcnq2 (119814616): potassium voltage-gated channel KQT-like subfamily member 2 [K04927]
* Kcnq3 (119823164): potassium voltage-gated channel KQT-like subfamily member 3 [K04928]
* Kcnq4 (119817209): potassium voltage-gated channel KQT-like subfamily member 4 [K04929]
* Kcnq5 (119822973): potassium voltage-gated channel KQT-like subfamily member 5 [K04930]
* Itpr1 (119806390): inositol 1,4,5-trisphosphate receptor type 1 isoform X1 [K04958]
* Itpr2 (119806213): LOW QUALITY PROTEIN: inositol 1,4,5-trisphosphate receptor type 2 [K04959]
* Itpr3 (119823109): inositol 1,4,5-trisphosphate receptor type 3 [K04960]
* Kcnj2 (119812883): inward rectifier potassium channel 2 [K04996]
* Kcnj3 (119819537): G protein-activated inward rectifier potassium channel 1 [K04997]
* Kcnj4 (119823525): inward rectifier potassium channel 4 [K04998]
* Kcnj6 (119825382): G protein-activated inward rectifier potassium channel 2 [K05000]
* Kcnj12 (119813219): ATP-sensitive inward rectifier potassium channel 12 isoform X1 [K05005]
* Kcnj14 (119803020): ATP-sensitive inward rectifier potassium channel 14 [K05007]
* Fyn (119821217): tyrosine-protein kinase Fyn isoform X1 [K05703; EC 2.7.10.2]
* Plcb2 (119814344): 1-phosphatidylinositol 4,5-bisphosphate phosphodiesterase beta-2 isoform X1 [K05858; EC 3.1.4.11]
* Plcb1 (119814366): 1-phosphatidylinositol 4,5-bisphosphate phosphodiesterase beta-1 isoform X1 [K05858; EC 3.1.4.11]
* Plcb4 (119814933): 1-phosphatidylinositol 4,5-bisphosphate phosphodiesterase beta-4 [K05858; EC 3.1.4.11]
* Plcb3 (119824882): 1-phosphatidylinositol 4,5-bisphosphate phosphodiesterase beta-3 [K05858; EC 3.1.4.11]
* Camk4 (119814676): calcium/calmodulin-dependent protein kinase type IV [K05869; EC 2.7.11.17]
* Creb1 (119820446): cyclic AMP-responsive element-binding protein 1 isoform X1 [K05870]
* Gnb3 (119806987): guanine nucleotide-binding protein G(I)/G(S)/G(T) subunit beta-3 isoform X1 [K07825]
* Gng2 (119800221): guanine nucleotide-binding protein G(I)/G(S)/G(O) subunit gamma-2 [K07826]
* 119804230: GTPase KRas [K07827]
* Kras (119806318): GTPase KRas isoform X1 [K07827]
* Nras (119801497): GTPase NRas [K07828]
* Adcy1 (119800365): adenylate cyclase type 1 [K08041; EC 4.6.1.1]
* Adcy2 (119809754): adenylate cyclase type 2 [K08042; EC 4.6.1.1]
* Adcy3 (119807554): adenylate cyclase type 3 isoform X1 [K08043; EC 4.6.1.1]
* Adcy4 (119800380): adenylate cyclase type 4 [K08044; EC 4.6.1.1]
* Adcy5 (119824190): adenylate cyclase type 5 [K08045; EC 4.6.1.1]
* Adcy6 (119822579): adenylate cyclase type 6 isoform X1 [K08046; EC 4.6.1.1]
* Adcy7 (119801694): adenylate cyclase type 7 isoform X1 [K08047; EC 4.6.1.1]
* Adcy8 (119823121): adenylate cyclase type 8 isoform X1 [K08048; EC 4.6.1.1]
* Adcy9 (119811771): adenylate cyclase type 9 isoform X1 [K08049; EC 4.6.1.1]
* Creb5 (119807891): cyclic AMP-responsive element-binding protein 5 [K09047]
* Creb3l4 (119801303): cyclic AMP-responsive element-binding protein 3-like protein 4 [K09048]
* Creb3l2 (119806715): cyclic AMP-responsive element-binding protein 3-like protein 2 isoform X1 [K09048]
* Creb3l1 (119814789): cyclic AMP-responsive element-binding protein 3-like protein 1 isoform X1 [K09048]
* Creb3l3 (119821362): cyclic AMP-responsive element-binding protein 3-like protein 3 [K09048]
* Creb3 (119826298): cyclic AMP-responsive element-binding protein 3 [K09048]
* Slc5a7 (119823879): solute carrier family 5 (high affinity choline transporter), member 7 [K14387]
* Slc18a3 (119799563): MFS transporter, DHA1 family, solute carrier family 18 (vesicular acetylcholine transporter), member A3 [K14636]
* Prkcb (119822917): protein kinase C beta type isoform X1 [K19662; EC 2.7.11.13]
* Prkcg (119820784): protein kinase C gamma type [K19663; EC 2.7.11.13]
* Pik3cg (119819055): phosphatidylinositol 4,5-bisphosphate 3-kinase catalytic subunit gamma isoform [K21289; EC 2.7.1.153]
* Pik3r5 (119812089): phosphoinositide 3-kinase regulatory subunit 5 [K21290]
* Pik3r6 (119812321): phosphoinositide 3-kinase regulatory subunit 6 isoform X1 [K21290]
